Menaquinone biosynthesis in Fervidicoccus fontis Kam940

Genome GCF_000258425.1 (Crenarchaeota); 2 of 12 orthologous groups present.

- MenH, 2-succinyl-6-hydroxy-2,4-cyclohexadiene-1-carboxylate synthase (COG0596; EC 4.2.99.20): FFONT_RS01335 (WP_148683484.1, 206 aa)
  5-enolpyruvoyl-6-hydroxy-2-succinyl-cyclohex-3-ene-1-carboxylate = (1R,6R)-6-hydroxy-2-succinyl-cyclohexa-2,4-diene-1-carboxylate + pyruvate
- MenA, 1,4-dihydroxy-2-naphthoate polyprenyltransferase (COG1575; EC 2.5.1.74): FFONT_RS03755 (WP_148683620.1, 299 aa)
  an all-trans-polyprenyl diphosphate + 1,4-dihydroxy-2-naphthoate + H(+) = a 2-demethylmenaquinol + CO2 + diphosphate
Not found in this genome: MenF (COG1169), MenD (COG1165), MenC (COG1441), MenE/FadK (COG0318), MenB (COG0447), FadM (COG0824), MqnA (COG1427), Add (COG1816), MtnN (COG0775), MqnD (COG2107)
